MapMan bin: Vesicle trafficking > post-Golgi trafficking > target membrane fusion > membrane fusion complexes > Qc-type SNARE components > SYP5-group component
Species: Glycine max
Database: MapMan bin assignment (PLAZA 5.0)
Identifier: 22.3.5.1.4.1
Parent bin: Vesicle trafficking > post-Golgi trafficking > target membrane fusion > membrane fusion complexes > Qc-type SNARE components

Genes assigned to this bin (3):
- LOC100782666 (syntaxin-51)
- LOC100794038 (syntaxin-52)
- LOC100799465 (syntaxin-51)
